MapMan bin: Photosynthesis > calvin cycle > ribulose-1,5-bisphosphat carboxylase/oxygenase (RuBisCo) activity > RuBisCo heterodimer
Species: Punica granatum
Database: MapMan bin assignment (PLAZA 5.0)
Identifier: 1.2.1.1
Parent bin: Photosynthesis > calvin cycle > ribulose-1,5-bisphosphat carboxylase/oxygenase (RuBisCo) activity
Child terms with annotated genes: Photosynthesis > calvin cycle > ribulose-1,5-bisphosphat carboxylase/oxygenase (RuBisCo) activity > RuBisCo heterodimer > large subunit (2); Photosynthesis > calvin cycle > ribulose-1,5-bisphosphat carboxylase/oxygenase (RuBisCo) activity > RuBisCo heterodimer > small subunit (2)

Photosynthesis > calvin cycle > ribulose-1,5-bisphosphat carboxylase/oxygenase (RuBisCo) activity > RuBisCo heterodimer > large subunit (2):
PGR081G0015, PGR111G0068

Photosynthesis > calvin cycle > ribulose-1,5-bisphosphat carboxylase/oxygenase (RuBisCo) activity > RuBisCo heterodimer > small subunit (2):
PGR042G0189, PGR044G1281
